# RNA processing > RNA modification > pseudouridylation > tRNA pseudouridine synthase (TruB)

Organism: Petunia axillaris
Source: MapMan bin assignment (PLAZA 5.0)

Genes assigned to this bin (3):
- Peaxi162Scf03028g00013
- Peaxi162Scf00129g01651
- Peaxi162Scf01972g00023

Identifier: 16.5.3.2
Parent bin: RNA processing > RNA modification > pseudouridylation
